Organism: Solanum tuberosum

Inferred computationally, by protein orthology, from the curated rice pathway; names of forms and residue numbers follow that pathway's proteins.

Steps in order:

Step 1: epsilon-ring hydroxylase
Equation: epsilon-carotene + O2 + hydrogen donor => epsilon,epsilon-carotene-3-diol + H2O + hydrogen acceptor
Takes place in: cytosol
Enzyme or catalyst: LOC102591274
Leads to: step 2

Step 2: epsilon-ring hydroxylase
Equation: epsilon,epsilon-carotene-3-diol + O2 + hydrogen donor => lactucaxanthin + H2O + hydrogen acceptor
Takes place in: cytosol
Enzyme or catalyst: LOC102591274

Members (1): LOC102591274

Pathway: Lactucaxanthin biosynthesis
Plant Reactome R-STU-1119492; GO: xanthophyll biosynthetic process (GO:0016123)

Parent pathway: Secondary metabolism